Pyruvate metabolism in Pseudodesulfovibrio piezophilus C1TLV30 type strain C1TLV30
Subsystem of EMBL GEMs Pseudodesulfovibrio piezophilus C1TLV30 type strain C1TLV30, a genome-scale metabolic model of Pseudodesulfovibrio piezophilus C1TLV30 type strain C1TLV30. It holds 6 reactions and 10 genes.
The model file names no subsystems; reactions are grouped by the subsystem or pathway that their identifiers have in BiGG, VMH, KEGG or MetaCyc, so a group may be only a fragment of its pathway.

1. Acetate kinase (ACKr), EC 2.7.2.15
   Acetate + ATP <=> Acetyl phosphate + ADP  (cytosol)
   Genes: WP_015416431.1

2. Phosphotransacetylase (PTAr), EC 2.3.1.8
   Acetyl-CoA + Phosphate <=> Acetyl phosphate + CoA  (cytosol)
   Genes: WP_015415577.1 or WP_015416430.1

3. Acetyl-CoA synthetase (ACS), EC 6.2.1.1
   Acetate + ATP + CoA => Acetyl-CoA + AMP + Diphosphate  (cytosol)
   Genes: WP_015415662.1 or WP_041720294.1

4. Pyruvate formate lyase (PFL), EC 2.3.1.54
   CoA + Pyruvate => Acetyl-CoA + Formate  (cytosol)
   Genes: WP_015414434.1 and WP_041720703.1

5. Alcohol dehydrogenase  reverse rxn  acetaldehyde   ethanol (ALCD2ir), EC 1.1.1.71
   Acetaldehyde + H+ + NADH => Ethanol + NAD+  (cytosol)
   Genes: WP_015413941.1

6. Alcohol dehydrogenase (ethanol) (ALCD2x), EC 1.1.1.71
   Ethanol + NAD+ <=> Acetaldehyde + H+ + NADH  (cytosol)
   Genes: WP_015413941.1 or WP_015415136.1 or WP_015415589.1